Organism: Candidatus Babela massiliensis 673862, genome GCF_000513475.1 (Other_Bacteria); 1 of 4 orthologous groups of one pathway present.

- GlyA, Glycine/serine hydroxymethyltransferase (COG0112; EC 2.1.2.1): BABL1_RS03925 (WP_023792684.1, 401 aa)
  (6R)-5,10-methylene-5,6,7,8-tetrahydrofolate + glycine + H2O = (6S)-5,6,7,8-tetrahydrofolate + L-serine
Not found in this genome: SerA (COG0111), SerC (COG1932), SerB (COG0560)

Pathway or system: Serine biosynthesis.
